L-arginine biosynthesis II (acetyl cycle)

Organism: Zea mays Tzi8
Source: MaizeGDB_E2P2_Tzi8 E2P2 pathway table (computationally predicted pathway/genome database)

Identifier: ARGSYNBSUB-PWY
Pathway class: L-arginine Biosynthesis
Linked pathways: L-glutamate -> L-glutamate Biosynthesis
Evidence in the reference record: computational

Summary (from the reference record of this pathway):
In bacteria, fungi and plants, arginine is synthesized from ornithine. Ornithine can be formed either from the liner pathway (arginine biosynthesis I (via L-ornithine)), or from the cyclic pathway (depicted here). In the linear pathway, acetylornithine deacetylase (NAOD) is required for releasing ornithine from acetylornithine. NAOD activity has not been reported in plants. In the cyclic pathway, acetylornithine:N-acetylglutamate actyltransferase is required for releasing ornithine from acetylornithine. Arabidopsis homologs have been identified for catalyzing each of the steps in arginine biosynthesis. Yet, none has been demonstrated with enzyme activity experimentally.

Reaction steps:
1. acetyl-CoA + L-glutamate => N-acetyl-L-glutamate + coenzyme A + H+ (EC 2.3.1.1; N-ACETYLTRANSFER-RXN)
   enzyme: amino-acid N-acetyltransferase, encoded by Zm00042ab013290, Zm00042ab092390, Zm00042ab166330, Zm00042ab341080, Zm00042ab370650, Zm00042ab423250
2. N-acetyl-L-glutamate + ATP => N-acetylglutamyl-phosphate + ADP (EC 2.7.2.8; ACETYLGLUTKIN-RXN)
   enzyme: acetylglutamate kinase, encoded by Zm00042ab075720, Zm00042ab194180
   follows step 5
3. H+ + N-acetylglutamyl-phosphate + NADPH => N-acetyl-L-glutamate 5-semialdehyde + NADP+ + phosphate (EC 1.2.1.38; N-ACETYLGLUTPREDUCT-RXN)
   enzyme: N-acetyl-gamma-glutamyl-phosphate reductase, encoded by Zm00042ab052880
4. L-glutamate + N-acetyl-L-glutamate 5-semialdehyde <=> N-acetyl-L-ornithine + 2-oxoglutarate (EC 2.6.1.11; ACETYLORNTRANSAM-RXN)
   enzyme: acetylornithine transaminase, encoded by Zm00042ab276900, Zm00042ab276940
5. L-glutamate + N-acetyl-L-ornithine => N-acetyl-L-glutamate + L-ornithine (EC 2.3.1.35; GLUTAMATE-N-ACETYLTRANSFERASE-RXN)
   enzyme: glutamate N-acetyltransferase, encoded by Zm00042ab013290
6. 2 ATP + L-glutamine + hydrogen carbonate + H2O => L-glutamate + carbamoyl phosphate + 2 ADP + phosphate + 2 H+ (EC 6.3.5.5; CARBPSYN-RXN)
   enzyme: carbamoyl-phosphate synthase (glutamine-hydrolyzing), encoded by Zm00042ab165380, Zm00042ab196600, Zm00042ab263040, Zm00042ab373680
7. L-ornithine + carbamoyl phosphate <=> H+ + L-citrulline + phosphate (EC 2.1.3.3; ORNCARBAMTRANSFER-RXN)
   enzyme: ornithine carbamoyltransferase, encoded by Zm00042ab022860, Zm00042ab129310, Zm00042ab138110, Zm00042ab196150, Zm00042ab222790, Zm00042ab226160, Zm00042ab262830, Zm00042ab377020, Zm00042ab421810, Zm00042ab439750, Zm00042ab439760
   follows step 5
8. L-aspartate + L-citrulline + ATP => H+ + L-arginino-succinate + diphosphate + AMP (EC 6.3.4.5; ARGSUCCINSYN-RXN)
   enzyme: argininosuccinate synthase, encoded by Zm00042ab431350
9. L-arginino-succinate => L-arginine + fumarate (EC 4.3.2.1; ARGSUCCINLYA-RXN)
   enzyme: argininosuccinate lyase, encoded by Zm00042ab414380

Genes (28): Zm00042ab013290, Zm00042ab092390, Zm00042ab166330, Zm00042ab341080, Zm00042ab370650, Zm00042ab423250, Zm00042ab075720, Zm00042ab194180, Zm00042ab052880, Zm00042ab276900, Zm00042ab276940, Zm00042ab165380, Zm00042ab196600, Zm00042ab263040, Zm00042ab373680, Zm00042ab022860, Zm00042ab129310, Zm00042ab138110, Zm00042ab196150, Zm00042ab222790, Zm00042ab226160, Zm00042ab262830, Zm00042ab377020, Zm00042ab421810, Zm00042ab439750, Zm00042ab439760, Zm00042ab431350, Zm00042ab414380
